Upstream protein: ASB4
Organism: Homo sapiens
Modification: phosphorylation
Evidence: text mining, prediction, high-throughput screens or automatic expansion of pathway diagrams; not curated as such by hand; the effect may be indirect
Protein name: Ankyrin repeat and SOCS box protein 4

Proteins and sites reported downstream:
1. IRS1: Ser307 [REACH; PMID 17276034]